Organism: Handroanthus impetiginosus. Proteins placed by automatic annotation (unreviewed entries).

Member: glycine transaminase (EC 2.6.1.4); alanine--glyoxylate transaminase (EC 2.6.1.44). Genes: CDL12_17429 (A0A2G9GXI6)
  glycine + 2-oxoglutarate = glyoxylate + L-glutamate [RHEA:14089]
  glyoxylate + L-alanine = glycine + pyruvate [RHEA:24248]
Other members. Genes: CDL12_29368 (A0A2G9FYM1), CDL12_27598 (A0A2G9G3L8)

Pathway: C4 acid pathway (photosynthesis) in Handroanthus impetiginosus.
